MapMan bin: Amino acid metabolism > biosynthesis > glutamate family > histidine > histidinol-phosphate phosphatase
Species: Solanum tuberosum
Database: MapMan bin assignment (PLAZA 5.0)
Identifier: 4.1.1.2.8
Parent bin: Amino acid metabolism > biosynthesis > glutamate family > histidine

Genes assigned to this bin (1):
- LOC102589172 (bifunctional phosphatase IMPL2, chloroplastic)
